Organism: Plasticicumulans acidivorans. Proteins placed by automatic annotation (unreviewed entries).

Sub-pathway: 3-deoxy-D-manno-octulosonate from D-ribulose 5-phosphate
Step 2 of 3: 3-deoxy-8-phosphooctulonate synthase (EC 2.5.1.55). Genes: kdsA (C7443_1153, A0A317MQC4)
  D-arabinose 5-phosphate + phosphoenolpyruvate + H2O = 3-deoxy-alpha-D-manno-2-octulosonate-8-phosphate + phosphate [RHEA:14053]

Pathway: 3-deoxy-D-manno-octulosonate biosynthesis (carbohydrate biosynthesis) in Plasticicumulans acidivorans.
